Organism: Erwinia tracheiphila. Proteins placed by automatic annotation (unreviewed entries).

Sub-pathway: L-histidine from 5-phospho-alpha-D-ribose 1-diphosphate
Step 1 of 9: ATP phosphoribosyltransferase (EC 2.4.2.17). Genes: hisG (SY86_06065, A0A0M2KCU0)
  1-(5-phospho-beta-D-ribosyl)-ATP + diphosphate = 5-phospho-alpha-D-ribose 1-diphosphate + ATP [RHEA:18473]
Step 3 of 9: phosphoribosyl-AMP cyclohydrolase (EC 3.5.4.19); phosphoribosyl-ATP diphosphatase (EC 3.6.1.31). Genes: hisI (SY86_06100, A0A0M2K835)
  1-(5-phospho-beta-D-ribosyl)-5'-AMP + H2O = 1-(5-phospho-beta-D-ribosyl)-5-[(5-phospho-beta-D-ribosylamino)methylideneamino]imidazole-4-carboxamide [RHEA:20049]
  1-(5-phospho-beta-D-ribosyl)-ATP + H2O = 1-(5-phospho-beta-D-ribosyl)-5'-AMP + diphosphate + H(+) [RHEA:22828]
Step 4 of 9: 1-(5-phosphoribosyl)-5-[(5-phosphoribosylamino)methylideneamino]imidazole-4-carboxamide isomerase (EC 5.3.1.16). Genes: hisA (SY86_06090, A0A0M2KCU5)
  1-(5-phospho-beta-D-ribosyl)-5-[(5-phospho-beta-D-ribosylamino)methylideneamino]imidazole-4-carboxamide = 5-[(5-phospho-1-deoxy-D-ribulos-1-ylimino)methylamino]-1-(5-phospho-beta-D-ribosyl)imidazole-4-carboxamide [RHEA:15469]
Step 5 of 9: imidazole glycerol-phosphate synthase (EC 4.3.2.10). Genes: hisF (SY86_06095, A0A0M2KCX0)
  5-[(5-phospho-1-deoxy-D-ribulos-1-ylimino)methylamino]-1-(5-phospho-beta-D-ribosyl)imidazole-4-carboxamide + L-glutamine = D-erythro-1-(imidazol-4-yl)glycerol 3-phosphate + 5-amino-1-(5-phospho-beta-D-ribosyl)imidazole-4-carboxamide + L-glutamate + H(+) [RHEA:24793]
Step 5 of 9: imidazole glycerol-phosphate synthase (EC 4.3.2.10); glutaminase (EC 3.5.1.2). Genes: hisH (SY86_06085, A0A0M2KDN2)
  5-[(5-phospho-1-deoxy-D-ribulos-1-ylimino)methylamino]-1-(5-phospho-beta-D-ribosyl)imidazole-4-carboxamide + L-glutamine = D-erythro-1-(imidazol-4-yl)glycerol 3-phosphate + 5-amino-1-(5-phospho-beta-D-ribosyl)imidazole-4-carboxamide + L-glutamate + H(+) [RHEA:24793]
  L-glutamine + H2O = L-glutamate + NH4(+) [RHEA:15889]
Step 6 of 9: imidazoleglycerol-phosphate dehydratase (EC 4.2.1.19); histidinol-phosphatase (EC 3.1.3.15). Genes: hisB (SY86_06080, A0A0M2K6Q6)
  D-erythro-1-(imidazol-4-yl)glycerol 3-phosphate = 3-(imidazol-4-yl)-2-oxopropyl phosphate + H2O [RHEA:11040]
  L-histidinol phosphate + H2O = L-histidinol + phosphate [RHEA:14465]
Step 7 of 9: histidinol-phosphate transaminase (EC 2.6.1.9). Genes: hisC (SY86_06075, A0A0M2K830)
  L-histidinol phosphate + 2-oxoglutarate = 3-(imidazol-4-yl)-2-oxopropyl phosphate + L-glutamate [RHEA:23744]
Step 9 of 9: histidinol dehydrogenase (EC 1.1.1.23). Genes: hisD (SY86_06070, A0A0M2KCV5)
  L-histidinol + 2 NAD(+) + H2O = L-histidine + 2 NADH + 3 H(+) [RHEA:20641]

Pathway: L-histidine biosynthesis (amino-acid biosynthesis) in Erwinia tracheiphila.
